Organism: Mus musculus (translated from human by orthology)
Evidence: text mining, prediction, high-throughput screens or automatic expansion of pathway diagrams; not curated as such by hand

Text-mined or predicted regulation:
Tp53 (Cellular tumor antigen p53) regulates transcription of [this gene product] [PAZAR, DoRothEA confidence D; PMID 21394211]
Transcription factors without a cited paper, each regulates transcription of [this gene product]: Cebpa, Ctcf, E2f1, Foxa1, Gata2, Gata3, Hnf4a, Mitf, Sox2, Spi1, Stat1, Tal1, Tfap2c [PAZAR, DoRothEA confidence D]; Hoxb13, Terf2, Tp73 [ReMap, DoRothEA confidence D]

Target: Dnm3
Identifier: Q8BZ98
Protein name: Dynamin-3